Glutathione biosynthesis in Xenorhabdus koppenhoeferi

Class: Sulfur metabolism. Proteins placed by automatic annotation (unreviewed entries).

Sub-pathway: glutathione from L-cysteine and L-glutamate
Step 1 of 2: glutamate--cysteine ligase (EC 6.3.2.2). Genes: gshA (SAMN05421784_12214, A0A1I7IND0)
  L-cysteine + L-glutamate + ATP = gamma-L-glutamyl-L-cysteine + ADP + phosphate + H(+) [RHEA:13285]
Step 2 of 2: glutathione synthase (EC 6.3.2.3). Genes: gshB (SAMN05421784_1317, A0A1I7JE74)
  gamma-L-glutamyl-L-cysteine + glycine + ATP = glutathione + ADP + phosphate + H(+) [RHEA:13557]
